Mismatch repair - Mucilaginibacter gossypii
KEGG pathway mgos03430
Organism: Mucilaginibacter gossypii (Prokaryotes > Bacteria > Bacteroidota > Mucilaginibacter)
Genes are placed on KEGG's reference pathway by orthology. The organism may not use every step.
Class: Genetic Information Processing > Replication and repair

DNA mismatch repair (MMR) is a highly conserved biological pathway that plays a key role in maintaining genomic stability. MMR corrects DNA mismatches generated during DNA replication, thereby preventing mutations from becoming permanent in dividing cells. MMR also suppresses homologous recombination and was recently shown to play a role in DNA damage signaling. Defects in MMR are associated with genome-wide instability, predisposition to certain types of cancer including HNPCC, resistance to certain chemotherapeutic agents, and abnormalities in meiosis and sterility in mammalian systems. The Escherichia coli MMR pathway has been extensively studied and is well characterized. In E. coli, the mismatch-activated MutS-MutL-ATP complex licenses MutH to incise the nearest unmethylated GATC sequence. UvrD and an exonuclease generate a gap. This gap is filled by pol III and DNA ligase. The GATC sites are then methylated by Dam. Several human MMR proteins have been identified based on their homology to E. coli MMR proteins. These include human homologs of MutS and MutL. Although E. coli MutS and MutL proteins are homodimers, human MutS and MutL homologs are heterodimers. The role of hemimethylated dGATC sites as a signal for strand discrimination is not conserved from E. coli to human. Human MMR is presumed to be nick-directed in vivo, and is thought to discriminate daughter and template strands using a strand-specific nick.

Genes
mutS (DIU38_005405): DNA mismatch repair protein MutS [K03555]
DIU38_015175: endonuclease MutS2 [K07456]
mutL (DIU38_027205): DNA mismatch repair endonuclease MutL [K03572]
DIU38_009600: ATP-dependent helicase [K03657; EC 5.6.2.4]
DIU38_013970: AAA family ATPase [K03657; EC 5.6.2.4]
DIU38_021635: ATP-dependent helicase [K03657; EC 5.6.2.4]
DIU38_024710: ATP-dependent helicase [K03657; EC 5.6.2.4]
DIU38_016535: hypothetical protein [K03601; EC 3.1.11.6]
recJ (DIU38_019900): single-stranded-DNA-specific exonuclease RecJ [K07462; EC 3.1.-.-]
DIU38_000800: single-stranded DNA-binding protein [K03111]
ssb (DIU38_022865): single-stranded DNA-binding protein [K03111]
DIU38_023950: single-stranded DNA-binding protein [K03111]
ssb (DIU38_024285): single-stranded DNA-binding protein [K03111]
ssb (DIU38_027755): single-stranded DNA-binding protein [K03111]
DIU38_009410: DNA polymerase III subunit alpha [K02337; EC 2.7.7.7]
dnaE (DIU38_018820): DNA polymerase III subunit alpha [K02337; EC 2.7.7.7]
dnaN (DIU38_020420): DNA polymerase III subunit beta [K02338; EC 2.7.7.7]
DIU38_000620: DNA polymerase III subunit gamma/tau [K02343; EC 2.7.7.7]
holA (DIU38_001390): DNA polymerase III subunit delta [K02340; EC 2.7.7.7]
DIU38_026815: hypothetical protein [K02341; EC 2.7.7.7]
DIU38_004505: 3'-5' exonuclease [K02342; EC 2.7.7.7]
DIU38_005425: DNA polymerase III subunit epsilon [K02342; EC 2.7.7.7]
DIU38_014230: DNA polymerase III subunit epsilon [K02342; EC 2.7.7.7]
ligA (DIU38_020510): NAD-dependent DNA ligase LigA [K01972; EC 6.5.1.2]
